One subsystem of AGORA2 Flavonifractor plautii ERR1022406, a genome-scale metabolic model of Flavonifractor plautii ERR1022406, version 2.01: 7 reactions and 13 genes.

1. S Propane 1 2 diol dehydratase, EC 4.2.1.28
   (S)-propane-1,2-diol → Water + Propanal  (cytosol)
   Genes: ERR1022406.contigs.RAST.CDS.4875 or ERR1022406.contigs.RAST.CDS.4877 or ERR1022406.contigs.RAST.CDS.4876

2. Acetoacetyl Coenzyme A:Acetate Coa-Transferase, EC 6.2.1.16
   Acetoacetate + ATP + Coenzyme A → Acetoacetyl-CoA + AMP + Diphosphate  (cytosol)
   Genes: ERR1022406.contigs.RAST.CDS.2675 and unknown gene

3. Methylmalonyl-CoA mutase, EC 5.4.99.2
   Succinyl-CoA ⇌ (R)-methylmalonyl-CoA(5-)  (cytosol)
   Genes: ERR1022406.contigs.RAST.CDS.2412 or ERR1022406.contigs.RAST.CDS.1856 or ERR1022406.contigs.RAST.CDS.3357

4. methylmalonyl-CoA epimerase, EC 5.1.99.1
   (R)-methylmalonyl-CoA(5-) ⇌ (S)-methylmalonyl-CoA(5-)  (cytosol)
   Genes: ERR1022406.contigs.RAST.CDS.3354

5. 2-Oxobutanoate formate lyase, EC 2.3.1.54
   2-Oxobutanoate + Coenzyme A → Formate + Propanoyl-CoA  (cytosol)
   Genes: ERR1022406.contigs.RAST.CDS.1807 or ERR1022406.contigs.RAST.CDS.1802 or ERR1022406.contigs.RAST.CDS.161

6. Phosphate acetyltransferase, EC 2.3.1.8
   hydrogenphosphate + Propanoyl-CoA → Coenzyme A + Propanoyl phosphate  (cytosol)
   Genes: ERR1022406.contigs.RAST.CDS.802

7. Propionate kinase, EC 2.7.2.1
   ADP + Propanoyl phosphate ⇌ ATP + Propionate  (cytosol)
   Genes: ERR1022406.contigs.RAST.CDS.3588

Subsystem: Propanoate metabolism